Organism: Cucumis sativus L.
Source: MapMan bin assignment (PLAZA 5.0)

Genes assigned to this bin (2):
- CsaV3_3G001220
- CsaV3_3G030440

MapMan bin: Photosynthesis > calvin cycle > phosphoribulokinase
Identifier: 1.2.11
Parent bin: Photosynthesis > calvin cycle
